A KEGG organism pathway
Organism: Gordonia insulae (Prokaryotes > Bacteria > Actinomycetota > Gordonia)
Projected from a reference pathway through KEGG orthologs, so not all of it need apply to this organism.

[Reaction sequence 1 (genes listed for only part of it)]
1. Chorismate <=> Isochorismate (R01717, EC 5.4.4.2). Catalysed by isochorismate synthase: menF_1 (D7316_01636), menF_2 (D7316_04456).
2. Isochorismate => 2-Succinyl-5-enolpyruvyl-6-hydroxy-3-cyclohexene-1-carboxylate. Isochorismate + 2-Oxoglutarate <=> 2-Succinyl-5-enolpyruvyl-6-hydroxy-3-cyclohexene-1-carboxylate + CO2 (R08165, EC 2.2.1.9). Catalysed by 2-succinyl-5-enolpyruvyl-6-hydroxy-3-cyclohexene-1-carboxylate synthase: menD (D7316_04759).
3. 2-Succinyl-5-enolpyruvyl-6-hydroxy-3-cyclohexene-1-carboxylate => (1R,6R)-6-Hydroxy-2-succinylcyclohexa-2,4-diene-1-carboxylate. Reaction R08166. No gene is listed for this step.
4. (1R,6R)-6-Hydroxy-2-succinylcyclohexa-2,4-diene-1-carboxylate => 2-Succinylbenzoate. 2-Succinylbenzoate + H2O <=> (1R,6R)-6-Hydroxy-2-succinylcyclohexa-2,4-diene-1-carboxylate (R04031, EC 4.2.1.113). Catalysed by o-succinylbenzoate synthase: menC_1 (D7316_02269), menC_2 (D7316_04909).
5. 2-Succinylbenzoate => 2-Succinylbenzoyl-CoA. ATP + 2-Succinylbenzoate + CoA <=> AMP + Diphosphate + 2-Succinylbenzoyl-CoA (R04030, EC 6.2.1.26). Catalysed by o-succinylbenzoate---CoA ligase: menE_5 (D7316_04726).
6. 2-Succinylbenzoyl-CoA <=> 1,4-Dihydroxy-2-naphthoyl-CoA. 2-Succinylbenzoyl-CoA <=> 1,4-Dihydroxy-2-naphthoyl-CoA + H2O (R07263, EC 4.1.3.36). Catalysed by naphthoate synthase: menB_3 (D7316_03219), menB_4 (D7316_03220), menB_5 (D7316_04745).
7. 1,4-Dihydroxy-2-naphthoyl-CoA => 1,4-Dihydroxy-2-naphthoate. 1,4-Dihydroxy-2-naphthoyl-CoA + H2O <=> 1,4-Dihydroxy-2-naphthoate + CoA (R07262, EC 3.1.2.28). Catalysed by 1,4-dihydroxy-2-naphthoyl-CoA hydrolase: D7316_01241.
8. 1,4-Dihydroxy-2-naphthoate + all-trans-Polyprenyl diphosphate => Demethylmenaquinol. all-trans-Polyprenyl diphosphate + 1,4-Dihydroxy-2-naphthoate <=> Demethylmenaquinol + Diphosphate + CO2 (R10757, EC 2.5.1.74). Catalysed by 1,4-dihydroxy-2-naphthoate polyprenyltransferase: menA (D7316_04660).
9. Demethylmenaquinol => Menaquinol. Demethylmenaquinol + S-Adenosyl-L-methionine <=> Menaquinol + S-Adenosyl-L-homocysteine (R09736, EC 2.1.1.163). Catalysed by demethylmenaquinone methyltransferase / 2-methoxy-6-polyprenyl-1,4-benzoquinol methylase: menG_4 (D7316_04764).

[Further reactions]
2-Methoxy-6-all-trans-polyprenyl-1,4-benzoquinol => 5-Methoxy-2-methyl-3-(all-trans-polyprenyl)benzene-1,4-diol. S-Adenosyl-L-methionine + 2-Methoxy-6-all-trans-polyprenyl-1,4-benzoquinol <=> S-Adenosyl-L-homocysteine + 5-Methoxy-2-methyl-3-(all-trans-polyprenyl)benzene-1,4-diol (R09737, EC 2.1.1.201). Catalysed by demethylmenaquinone methyltransferase / 2-methoxy-6-polyprenyl-1,4-benzoquinol methylase: menG_4.
Phylloquinone => Phylloquinol. Phylloquinone + NADH + H+ <=> Phylloquinol + NAD+ (R03816, EC 1.6.5.2). Catalysed by NAD(P)H dehydrogenase (quinone): kefF (D7316_00891); NAD(P)H dehydrogenase (quinone): qorB (D7316_02654).
Menaquinone => Menaquinol. Menaquinone + H+ + NADH <=> Menaquinol + NAD+ (R02964, EC 1.6.5.2). Catalysed by NAD(P)H dehydrogenase (quinone): kefF; NAD(P)H dehydrogenase (quinone): qorB.
2-Polyprenyl-6-methoxy-1,4-benzoquinone + S-Adenosyl-L-methionine <=> 2-Polyprenyl-3-methyl-6-methoxy-1,4-benzoquinone + S-Adenosyl-L-homocysteine (R08774). Catalysed by demethylmenaquinone methyltransferase / 2-methoxy-6-polyprenyl-1,4-benzoquinol methylase: menG_4.

This pathway is Ubiquinone and other terpenoid-quinone biosynthesis - Gordonia insulae.
KEGG pathway gom00130
Class: Metabolism > Metabolism of cofactors and vitamins
